UMP biosynthesis via salvage pathway in Halobacterium hubeiense

Class: Pyrimidine metabolism. Proteins placed by automatic annotation (unreviewed entries).

Sub-pathway: UMP from uracil
Step 1 of 1: uracil phosphoribosyltransferase (EC 2.4.2.9). Genes: upp (HHUB_3582, A0A0U5H8R0)
  UMP + diphosphate = 5-phospho-alpha-D-ribose 1-diphosphate + uracil [RHEA:13017]

Sub-pathway: UMP from uridine
Step 1 of 1: uridine/cytidine kinase (EC 2.7.1.48). Genes: udk (HHUB_2529, A0A0U5H4H5)
  uridine + ATP = UMP + ADP + H(+) [RHEA:16825]
  cytidine + ATP = CMP + ADP + H(+) [RHEA:24674]
